# Multi-process regulation > G-protein-dependent signalling

Organism: Pisum sativum
Source: MapMan bin assignment (PLAZA 5.0)

Multi-process regulation > G-protein-dependent signalling > G-protein coupled receptor (GPCR) (1):
- Psat6g023080

Multi-process regulation > G-protein-dependent signalling > heterotrimeric G-protein complex (14):
- Psat0s2465g0080
- Psat1g030000
- Psat1g134600
- Psat2g139960
- Psat2g164040
- Psat4g018440
- Psat4g089760
- Psat4g168440
- Psat5g006200
- Psat5g034360
- Psat6g021680
- Psat6g031800
- Psat6g097080
- Psat6g114080

Multi-process regulation > G-protein-dependent signalling > G-protein signalling regulator (RGS1) (1):
Psat5g093400

Identifier: 27.9
Parent bin: Multi-process regulation
Child terms with annotated genes: Multi-process regulation > G-protein-dependent signalling > G-protein coupled receptor (GPCR) (1); Multi-process regulation > G-protein-dependent signalling > heterotrimeric G-protein complex (14); Multi-process regulation > G-protein-dependent signalling > G-protein signalling regulator (RGS1) (1)
